Organism: Protaetiibacter intestinalis. Proteins placed by automatic annotation (unreviewed entries).

Sub-pathway: (R)-pantoate from 3-methyl-2-oxobutanoate
Step 1 of 2: 3-methyl-2-oxobutanoate hydroxymethyltransferase (EC 2.1.2.11). Genes: panB (D7I47_12435, A0A387BDL0)
  (6R)-5,10-methylene-5,6,7,8-tetrahydrofolate + 3-methyl-2-oxobutanoate + H2O = 2-dehydropantoate + (6S)-5,6,7,8-tetrahydrofolate [RHEA:11824]
Step 2 of 2: 2-dehydropantoate 2-reductase (EC 1.1.1.169). Genes: D7I47_11775 (A0A387B937)
  (R)-pantoate + NADP(+) = 2-dehydropantoate + NADPH + H(+) [RHEA:16233]

Sub-pathway: (R)-pantothenate from (R)-pantoate and beta-alanine
Step 1 of 1: pantoate--beta-alanine ligase (AMP-forming) (EC 6.3.2.1). Genes: panC (D7I47_04920, A0A387B991)
  (R)-pantoate + beta-alanine + ATP = (R)-pantothenate + AMP + diphosphate + H(+) [RHEA:10912]

Pathway: (R)-pantothenate biosynthesis (cofactor biosynthesis) in Protaetiibacter intestinalis.
